Organism: Thermincola carboxydiphila JR. Proteins placed by automatic annotation (unreviewed entries).

Sub-pathway: spermidine from putrescine
Step 1 of 1: spermidine synthase (EC 2.5.1.16). Genes: speE (TherJR_1799, D5X7S8), speE (TherJR_2023, D5X8J2), speE (TherJR_1056, D5XE50)
  S-adenosyl 3-(methylsulfanyl)propylamine + putrescine = S-methyl-5'-thioadenosine + spermidine + H(+) [RHEA:12721]

Pathway: spermidine biosynthesis (amine and polyamine biosynthesis) in Thermincola carboxydiphila JR.
